purine and pyrimidine metabolism

Organism: Streptococcus pneumoniae D39
Source: SPNE373153Cyc 17.0 (computationally predicted pathway/genome database)

Reaction steps:
1. uridine + H2O => D-ribose + uracil (EC 3.2.2.3; URIDINE-NUCLEOSIDASE-RXN)
   no enzyme is linked to this step in the database
2. 5-phospho-α-D-ribose 1-diphosphate + uracil => diphosphate + uridine-5'-monophosphate (EC 2.4.2.9; URACIL-PRIBOSYLTRANS-RXN)
   enzyme: uracil phosphoribosyltransferase, encoded by upp (SPD_0649); located in cytoplasm
   enzyme: bifunctional pyrimidine regulatory protein PyrR/uracil phosphoribosyltransferase, encoded by pyrR (SPD_1134); located in cytoplasm
3. H+ + uridine-5'-monophosphate + ADP => uridine + ATP (EC 2.7.1.48; URIDINEKIN-RXN)
   enzyme: uridine kinase, encoded by udk (SPD_1068); located in cytoplasm
4. uridine + ammonia <=> H2O + cytidine (EC 3.5.4.5; CYTIDEAM2-RXN)
   enzyme: cytidine/deoxycytidylate deaminase family protein, encoded by SPD_0025, SPD_1895; located in cytoplasm
   enzyme: cytidine deaminase, encoded by cdd-2 (SPD_1164); located in unknown space
   enzyme: cytidine deaminase, encoded by cdd-1 (SPD_0738); located in cytoplasm
5. cytidine + ATP => H+ + cytidine-5'-monophosphate + ADP (EC 2.7.1; CYTIKIN-RXN)
   no enzyme is linked to this step in the database
6. ATP + cytidine-5'-monophosphate => ADP + CDP (EC 2.7.4.14, 2.7.4.25; RXN-11832)
   enzyme: cytidylate kinase, encoded by cmk (SPD_1428); located in cytoplasm
7. ATP + uridine-5'-monophosphate => ADP + UDP (EC 2.7.4.22, 2.7.4.14; RXN-12002)
   enzyme: cytidylate kinase, encoded by cmk (SPD_1428); located in cytoplasm
   enzyme: uridylate kinase, encoded by pyrH (SPD_0834); located in cytoplasm
   follows step 2
8. guanosine + phosphate => guanine + α-D-ribose-1-phosphate (EC 2.4.2.15, 2.4.2.1; RXN0-5199)
   enzyme: purine nucleoside phosphorylase, encoded by deoD (SPD_0730), SPD_0726; located in cytoplasm
9. guanine + 5-phospho-α-D-ribose 1-diphosphate => GMP + diphosphate (EC 2.4.2.8; GUANPRIBOSYLTRAN-RXN)
   enzyme: hypoxanthine-guanine phosphoribosyltransferase, encoded by hpt (SPD_0012); located in cytoplasm
10. GMP + ATP => GDP + ADP (EC 2.7.4.8; GUANYL-KIN-RXN)
   enzyme: guanylate kinase, encoded by gmk (SPD_1548); located in cytoplasm
11. 2'-deoxy-α-D-ribose 1-phosphate + thymine <=> phosphate + thymidine (EC 2.4.2.2, 2.4.2.4; THYM-PHOSPH-RXN)
   enzyme: pyrimidine-nucleoside phosphorylase, encoded by pdp (SPD_0736); located in cytoplasm
12. thymidine + ATP => H+ + dTMP + ADP (EC 2.7.1.21; THYKI-RXN)
   enzyme: thymidine kinase, encoded by tdk (SPD_0904); located in cytoplasm
13. dTMP + 7,8-dihydrofolate <=> 5,10-methylenetetrahydrofolate + dUMP (EC 2.1.1.45; THYMIDYLATESYN-RXN)
   enzyme: thymidylate synthase, encoded by thyA (SPD_0581); located in cytoplasm
14. ATP + dTMP => ADP + dTDP (EC 2.7.4.9; DTMPKI-RXN)
   enzyme: thymidylate kinase, encoded by tmk (SPD_0825); located in cytoplasm
   follows step 12
15. adenosine + phosphate => adenine + α-D-ribose-1-phosphate (EC 2.4.2.1; ADENPHOSPHOR-RXN)
   no enzyme is linked to this step in the database
16. adenine + 5-phospho-α-D-ribose 1-diphosphate => AMP + diphosphate (EC 2.4.2.7; ADENPRIBOSYLTRAN-RXN)
   enzyme: adenine phosphoribosyltransferase, encoded by apt (SPD_1407); located in cytoplasm
17. AMP + ATP => 2 ADP (EC 2.7.4.3; ADENYL-KIN-RXN)
   enzyme: adenylate kinase, encoded by adk (SPD_0214); located in cytoplasm

Genes (19): upp, pyrR, udk, SPD_0025, cdd-2, cdd-1, SPD_1895, cmk, pyrH, deoD, SPD_0726, hpt, gmk, pdp, tdk, thyA, tmk, apt, adk

Identifier: P1-PWY
Pathway class: Pyrimidine Nucleotide Biosynthesis; Metabolic Clusters; Purine Nucleotide Salvage
Evidence: computational
